Organism: Erigeron canadensis
Source: MapMan bin assignment (PLAZA 5.0)

Genes assigned to this bin (10):
ECA232G0467, ECA232G1231, ECA232G3802, ECA233G2269, ECA233G5806, ECA234G3423, ECA236G2912, ECA238G4346, ECA246G0901, ECA248G3481

MapMan bin: Protein homeostasis > proteolysis > serine-type peptidase activities > S28-class serine carboxypeptidase
Identifier: 19.4.2.7
Parent bin: Protein homeostasis > proteolysis > serine-type peptidase activities
